A KEGG organism pathway
Organism: Acidaminococcus intestini (Prokaryotes > Bacteria > other Bacillota > Acidaminococcus)
Genes are placed on KEGG's reference pathway by orthology. The organism may not use every step.

Genes:
* atpA (Acin_1790): F-type H-transportingATPase subunit alpha [K02111; EC 7.1.2.2, 7.2.2.1]
* atpD (Acin_1788): F-type H-transportingATPase subunit beta [K02112; EC 7.1.2.2, 7.2.2.1]
* atpG (Acin_1789): F-type H-transportingATPase subunit gamma [K02115]
* atpC (Acin_1787): F-type H-transportingATPase subunit epsilon [K02114]
* atpB (Acin_1794): F-type H-transportingATPase subunit a [K02108]
* atpF (Acin_1792): F-type H-transportingATPase subunit b [K02109]
* Acin_1793: F-type H-transportingATPase subunit c [K02110]
* ntpA (Acin_0186): V-type H-transportingATPase subunit A [K02117; EC 7.1.2.2, 7.2.2.1]
* ntpB (Acin_0187): V-type H-transportingATPase subunit B [K02118]
* tpC (Acin_0184): V-type H-transportingATPase subunit C [K02119]
* ntpD (Acin_0188): V-type H-transportingATPase subunit D [K02120]
* Acin_0183: V-type ATP synthase subunit E [K02121]
* ntpF (Acin_0185): V-type H-transportingATPase subunit F [K02122]
* Acin_0180: hypothetical protein [K02107]
* ntpI (Acin_0181): H(+)-transporting two-sector ATPase [K02123]
* ntpK (Acin_0182): V-type H-transportingATPase subunit K [K02124]
* ppa (Acin_2066): inorganic diphosphatase [K15986; EC 3.6.1.1]
* Acin_1151: HAD-superfamily hydrolase [K06019; EC 3.6.1.1]
* ppk (Acin_2243): polyphosphate kinase [K00937; EC 2.7.4.1]

The pathway described above: Oxidative phosphorylation - Acidaminococcus intestini
KEGG pathway ain00190
Class: Metabolism > Energy metabolism

Modules complete in this genome:
* V/A-type ATPase, prokaryotes (M00159)
